MapMan bin: Solute transport > channels > anion channel (QUAC/ALMT)
Species: Erigeron canadensis
Database: MapMan bin assignment (PLAZA 5.0)
Identifier: 24.3.11
Parent bin: Solute transport > channels

Genes assigned to this bin (17):
- ECA232G2601
- ECA246G5120
- ECA233G3890
- ECA248G1237
- ECA238G2812
- ECA233G2398
- ECA233G0732
- ECA238G2791
- ECA233G3817
- ECA236G3965
- ECA233G1334
- ECA238G0609
- ECA246G2004
- ECA236G3884
- ECA247G0058
- ECA232G2585
- ECA238G2219
